RNA processing > pre-mRNA splicing > U2-type-intron-specific major spliceosome > U1 small nuclear ribonucleoprotein particle (snRNP) > accessory protein activities > pre-mRNA splicing factor (RBM25)
Triticum dicoccoides, MapMan bin assignment (PLAZA 5.0)

Identifier: 16.2.1.1.5.1
Parent bin: RNA processing > pre-mRNA splicing > U2-type-intron-specific major spliceosome > U1 small nuclear ribonucleoprotein particle (snRNP) > accessory protein activities

Genes assigned to this bin (2):
- LOC119330188 (RNA-binding protein 25-like)
- LOC119337734 (RNA-binding protein 25-like)
